Sphingolipid metabolism - Rathayibacter festucae
KEGG pathway rfs00600
Organism: Rathayibacter festucae (Prokaryotes > Bacteria > Actinomycetota > Rathayibacter)
Genes are placed on KEGG's reference pathway by orthology. The organism may not use every step.
Class: Metabolism > Lipid metabolism

## Reactions
Digalactosylceramide => Galactosylceramide. Digalactosylceramide + H2O <=> Galactosylceramide + D-Galactose (R04019, EC 3.2.1.22). Catalysed by alpha-galactosidase: C1I64_14005, C1I64_13845, C1I64_13995, C1I64_14925, C1I64_18165, C1I64_16785.
Lactosylceramide => Glucosylceramide. Lactosylceramide + H2O <=> Glucosylceramide + D-Galactose (R03355, EC 3.2.1.23). Catalysed by beta-galactosidase: C1I64_07835, C1I64_06595, C1I64_12580, C1I64_18235, C1I64_18985.
Gangliotriaosylceramide-II3 sulfate => Lactosylceramide sulfate. Gangliotriaosylceramide-II3 sulfate + H2O <=> Lactosylceramide sulfate + N-Acetyl-D-galactosamine (R12963, EC 3.2.1.52). Catalysed by hexosaminidase: C1I64_14625.
Globoside => alpha-D-Galactosyl-(1->4)-beta-D-galactosyl-(1->4)-beta-D-glucosyl-(1<->1)-ceramide. alpha-D-Galactosyl-(1->4)-beta-D-galactosyl-(1->4)-beta-D-glucosyl-(1<->1)-ceramide + N-Acetyl-D-galactosamine <=> Globoside + H2O (R04184, EC 3.2.1.52). Catalysed by hexosaminidase: C1I64_14625.
alpha-D-Galactosyl-(1->4)-beta-D-galactosyl-(1->4)-beta-D-glucosyl-(1<->1)-ceramide => Lactosylceramide. alpha-D-Galactosyl-(1->4)-beta-D-galactosyl-(1->4)-beta-D-glucosyl-(1<->1)-ceramide + H2O <=> D-Galactose + Lactosylceramide (R03618, EC 3.2.1.22). Catalysed by alpha-galactosidase: C1I64_14005, C1I64_13845, C1I64_13995, C1I64_14925, C1I64_18165, C1I64_16785.
N-Acetyl-D-galactosaminyl-(N-acetylneuraminyl)-D-galactosyl-D-glucosylceramide => GM3. N-Acetyl-D-galactosaminyl-(N-acetylneuraminyl)-D-galactosyl-D-glucosylceramide + H2O <=> GM3 + N-Acetyl-D-galactosamine (R04586, EC 3.2.1.52). Catalysed by hexosaminidase: C1I64_14625.
GA2 => Lactosylceramide. GA2 + H2O <=> Lactosylceramide + N-Acetyl-D-galactosamine (R03492, EC 3.2.1.52). Catalysed by hexosaminidase: C1I64_14625.
